Lipid metabolism > fatty acid biosynthesis > fatty acid desaturation > electron supply
Lolium perenne, MapMan bin assignment (PLAZA 5.0)

Identifier: 5.1.7.1
Parent bin: Lipid metabolism > fatty acid biosynthesis > fatty acid desaturation
Child terms with annotated genes: Lipid metabolism > fatty acid biosynthesis > fatty acid desaturation > electron supply > cytochrome electron shuttle hemoprotein (Cyt-b5) (5)

Lipid metabolism > fatty acid biosynthesis > fatty acid desaturation > electron supply > cytochrome electron shuttle hemoprotein (Cyt-b5) (5):
V3.Lp_chr3_0G26396, V3.Lp_chr5_0G6460, V3.Lp_chr1_0G9932, V3.Lp_chr6_0G12642, V3.Lp_chr1_0G752
